Organism: Utricularia gibba
Source: MapMan bin assignment (PLAZA 5.0)

Genes assigned to this bin (1):
- unitig_32.g10759

MapMan bin: Vesicle trafficking > endocytic trafficking > Retromer-mediated protein recycling > BLOC-1 regulatory complex > component BLOS2
Identifier: 22.4.2.4.2
Parent bin: Vesicle trafficking > endocytic trafficking > Retromer-mediated protein recycling > BLOC-1 regulatory complex
